Organism: Halalkalibacter krulwichiae. Proteins placed by automatic annotation (unreviewed entries).

Sub-pathway: L-homoserine from L-aspartate
Step 1 of 3: aspartate kinase (EC 2.7.2.4). Genes: yclM (BkAM31D_06070, A0A1X9M7N5), lysC_2 (BkAM31D_18400, A0A1X9MDY9), lysC_1 (BkAM31D_14495, A0A1X9MEJ2)
  L-aspartate + ATP = 4-phospho-L-aspartate + ADP [RHEA:23776]
Step 2 of 3: aspartate-semialdehyde dehydrogenase (EC 1.2.1.11). Genes: asd (BkAM31D_14500, A0A1X9MHH4)
  L-aspartate 4-semialdehyde + phosphate + NADP(+) = 4-phospho-L-aspartate + NADPH + H(+) [RHEA:24284]
Step 3 of 3: homoserine dehydrogenase (EC 1.1.1.3). Genes: hom_1 (BkAM31D_04790, A0A1X9M731), hom_2 (BkAM31D_11435, A0A1X9MCU6), hom_3 (BkAM31D_19910, A0A1X9MEQ3)
  L-homoserine + NADP(+) = L-aspartate 4-semialdehyde + NADPH + H(+) [RHEA:15761]

Sub-pathway: L-methionine from L-homocysteine (MetE route)
Step 1 of 1: 5-methyltetrahydropteroyltriglutamate--homocysteine S-methyltransferase (EC 2.1.1.14). Genes: metE (BkAM31D_10640, A0A1X9MA00)
  5-methyltetrahydropteroyltri-L-glutamate + L-homocysteine = tetrahydropteroyltri-L-glutamate + L-methionine [RHEA:21196]

Sub-pathway: L-methionine from L-homocysteine (MetH route)
Step 1 of 1: methionine synthase (EC 2.1.1.13). Genes: metH (BkAM31D_10860, A0A1X9MCB7)
  (6S)-5-methyl-5,6,7,8-tetrahydrofolate + L-homocysteine = (6S)-5,6,7,8-tetrahydrofolate + L-methionine [RHEA:11172]

Sub-pathway: O-acetyl-L-homoserine from L-homoserine
Step 1 of 1: homoserine O-acetyltransferase (EC 2.3.1.31). Genes: metA (BkAM31D_13775, A0A1X9MH39)
  L-homoserine + acetyl-CoA = O-acetyl-L-homoserine + CoA [RHEA:13701]

Pathway: L-methionine biosynthesis via de novo pathway (amino-acid biosynthesis) in Halalkalibacter krulwichiae.
